RNA processing > pre-RNA splicing > U2-type-intron-specific major spliceosome > U4/U6 U5 small nuclear ribonucleoprotein particle (snRNP) > protein factor (PRPF3)
Chenopodium quinoa, MapMan bin assignment (MapMan store resource 546)

Identifier: 16.1.1.5.3
Parent bin: RNA processing > pre-RNA splicing > U2-type-intron-specific major spliceosome > U4/U6 U5 small nuclear ribonucleoprotein particle (snRNP)

Genes assigned to this bin (2):
- aur62025537-ra
- aur62042671-ra
